Organism: Actinoplanes utahensis. Proteins placed by automatic annotation (unreviewed entries).

Sub-pathway: L-kynurenine from L-tryptophan
Step 1 of 2: tryptophan 2,3-dioxygenase (EC 1.13.11.11). Genes: kynA (MB27_05755, A0A0A6XE37)
  L-tryptophan + O2 = N-formyl-L-kynurenine [RHEA:24536]

Pathway: L-tryptophan degradation via kynurenine pathway (amino-acid degradation) in Actinoplanes utahensis.
